Selenocysteinyl-tRNA(Sec) biosynthesis in Shewanella halifaxensis HAW-EB4

Class: Aminoacyl-tRNA biosynthesis. Proteins placed by automatic annotation (unreviewed entries).

Sub-pathway: selenocysteinyl-tRNA(Sec) from L-seryl-tRNA(Sec) (bacterial route)
Step 1 of 1: L-seryl-tRNA(Sec) selenium transferase (EC 2.9.1.1). Genes: selA (Shal_0497, B0TRA0)
  L-seryl-tRNA(Sec) + selenophosphate + H(+) = L-selenocysteinyl-tRNA(Sec) + phosphate [RHEA:22728]
